Complex: Predicted complex C1QL1-C1QL4-COL10A1-EFNA2 and others
Organism: Homo sapiens
Complex Portal accession: CPX-18827

Components:
- EFNA2 (Ephrin-A2, UniProt O43921)
- C1QL1 (C1q-related factor, UniProt O75973)
- HTR3A (5-hydroxytryptamine receptor 3A, UniProt P46098)
- COL10A1 (Collagen alpha-1(X) chain, UniProt Q03692)
- C1QL4 (Complement C1q-like protein 4, UniProt Q86Z23)

hu.MAP: huMAP3_01283.1
Evidence: machine learning method evidence used in automatic assertion (ECO:0008004)